# Protein homeostasis > ubiquitin-proteasome system > ubiquitin-fold protein deconjugation > ubiquitin deconjugation > UBP deubiquitinase activities > deubiquitinase (UBP5/8-11)

Organism: Allium sativum
Source: MapMan bin assignment (PLAZA 5.0)

Genes assigned to this bin (5):
Asa0G04203, Asa8G02918, Asa6G05271, Asa8G02919, Asa4G05254

Identifier: 19.2.3.1.1.3
Parent bin: Protein homeostasis > ubiquitin-proteasome system > ubiquitin-fold protein deconjugation > ubiquitin deconjugation > UBP deubiquitinase activities
